Glycolysis / Gluconeogenesis in Petrotoga mobilis SJ95
Subsystem of EMBL GEMs Petrotoga mobilis SJ95, a genome-scale metabolic model of Petrotoga mobilis SJ95. It holds 20 reactions and 24 genes.
The model file names no subsystems; reactions are grouped by the subsystem or pathway that their identifiers have in BiGG, VMH, KEGG or MetaCyc, so a group may be only a fragment of its pathway.

1. Enolase (ENO), EC 4.2.1.11
   D-Glycerate 2-phosphate <=> H2O + Phosphoenolpyruvate  (cytosol)
   Genes: WP_012209512.1

2. Pyruvate kinase (PYK), EC 2.7.1.40
   ADP + H+ + Phosphoenolpyruvate => ATP + Pyruvate  (cytosol)
   Genes: WP_012209701.1

3. L-lactate dehydrogenase (LDH_L), EC 1.1.1.27
   L-Lactate + NAD+ <=> H+ + NADH + Pyruvate  (cytosol)
   Genes: WP_012209677.1

4. Glycine-cleavage complex (GCCc), EC 1.8.1.4
   NAD+ + Dihydrolipolprotein => H+ + NADH + Lipoylprotein  (cytosol)
   Genes: WP_012208666.1

5. Phosphoglycerate mutase (PGM), EC 5.4.2.12
   D-Glycerate 2-phosphate <=> 3-Phospho-D-glycerate  (cytosol)
   Genes: WP_012207901.1 or WP_012207994.1

6. Phosphoglycerate kinase (PGK), EC 2.7.2.3
   3-Phospho-D-glycerate + ATP <=> 3-Phospho-D-glyceroyl phosphate + ADP  (cytosol)
   Genes: WP_012209246.1

7. Glyceraldehyde-3-phosphate dehydrogenase (GAPD), EC 1.2.1.59
   Glyceraldehyde 3-phosphate + NAD+ + Phosphate <=> 3-Phospho-D-glyceroyl phosphate + H+ + NADH  (cytosol)
   Genes: WP_012209247.1

8. Fructose 6-phosphate aldolase (F6PA), EC 4.1.2
   D-Fructose 6-phosphate <=> Dihydroxyacetone + Glyceraldehyde 3-phosphate  (cytosol)
   Genes: WP_012209395.1

9. Fructose-bisphosphate aldolase (FBA), EC 4.1.2.13
   D-Fructose 1,6-bisphosphate <=> Dihydroxyacetone phosphate + Glyceraldehyde 3-phosphate  (cytosol)
   Genes: WP_012208480.1

10. Triose-phosphate isomerase (TPI), EC 5.3.1.1
   Dihydroxyacetone phosphate <=> Glyceraldehyde 3-phosphate  (cytosol)
   Genes: WP_012209246.1

11. Fructose-bisphosphatase (FBP), EC 3.1.3.11
   D-Fructose 1,6-bisphosphate + H2O => D-Fructose 6-phosphate + Phosphate  (cytosol)
   Genes: WP_012208567.1 or WP_012209584.1

12. Phosphofructokinase (PFK), EC 2.7.1.11
   ATP + D-Fructose 6-phosphate => ADP + D-Fructose 1,6-bisphosphate + H+  (cytosol)
   Genes: WP_012208818.1 or WP_012209700.1

13. Glucose-6-phosphate isomerase (PGI), EC 5.3.1.9
   D-Glucose 6-phosphate <=> D-Fructose 6-phosphate  (cytosol)
   Genes: WP_012208886.1

14. Glucose-6-phosphate phosphatase (G6PP), EC 3.1.3.9
   D-Glucose 6-phosphate + H2O => D-Glucose + Phosphate  (cytosol)
   Genes: WP_012207909.1

15. Hexokinase (D-glucose:ATP) (HEX1), EC 2.7.1.2
   ATP + D-Glucose => ADP + D-Glucose 6-phosphate + H+  (cytosol)
   Genes: WP_012208306.1 or WP_012208682.1 or WP_012209033.1

16. 1,4-alpha-glucan branching enzyme (glycogen -> bglycogen) (GLBRAN2), EC 2.4.1.18
   Glycogen => Branching glycogen  (cytosol)
   Genes: WP_012209120.1

17. Glycogen debranching enzyme (bglycogen -> glycogen) (GLDBRAN2), EC 2.4.1.18
   Branching glycogen => Glycogen  (cytosol)

18. Glycogen phosphorylase (GLCP)
   Glycogen + Phosphate => D-Glucose 1-phosphate  (cytosol)
   Genes: WP_012209120.1 or WP_012209657.1

19. Glucose-1-phosphate adenylyltransferase (GLGC), EC 2.7.7.27
   ATP + D-Glucose 1-phosphate + H+ => ADPglucose + Diphosphate  (cytosol)
   Genes: WP_012208734.1 or WP_012208735.1

20. Glycogen synthase (ADPGlc) (GLCS1), EC 2.4.1.21
   ADPglucose => ADP + Glycogen + H+  (cytosol)
   Genes: WP_012208925.1